Glycine cleavage in [Phormidium] sp. ETS-05

Genome GCF_016446395.1 (Cyanobacteriota); 5 of 5 orthologous groups present.

- GcvP1, Glycine cleavage system protein P (pyridoxal-binding), N-terminal domain (COG0403; EC 1.4.4.2): HEQ85_RS05955 (WP_199248716.1, 1016 aa)
  N(6)-[(R)-lipoyl]-L-lysyl-[glycine-cleavage complex H protein] + glycine + H(+) = N(6)-[(R)-S(8)-aminomethyldihydrolipoyl]-L-lysyl-[glycine-cleavage complex H protein] + CO2
- GcvP2, Glycine cleavage system protein P (pyridoxal-binding), C-terminal domain (COG1003; EC 1.4.4.2): HEQ85_RS05955 (WP_199248716.1, 1016 aa)
  N(6)-[(R)-lipoyl]-L-lysyl-[glycine-cleavage complex H protein] + glycine + H(+) = N(6)-[(R)-S(8)-aminomethyldihydrolipoyl]-L-lysyl-[glycine-cleavage complex H protein] + CO2
- GcvT, Glycine cleavage system protein T (aminomethyltransferase) (COG0404; EC 2.1.2.10): HEQ85_RS19080 (WP_199246198.1, 381 aa)
  N(6)-[(R)-S(8)-aminomethyldihydrolipoyl]-L-lysyl-[protein] + (6S)-5,6,7,8-tetrahydrofolate = N(6)-[(R)-dihydrolipoyl]-L-lysyl-[protein] + (6R)-5,10-methylene-5,6,7,8-tetrahydrofolate + NH4(+)
- GcvH, Glycine cleavage system protein H (lipoate-binding) (COG0509): HEQ85_RS05950 (WP_199248715.1, 130 aa)
- Lpd, Dihydrolipoyl dehydrogenase (COG1249; EC 1.8.1.4): HEQ85_RS08050 (WP_199249062.1, 476 aa), HEQ85_RS25070 (WP_199247383.1, 463 aa)
  N(6)-[(R)-dihydrolipoyl]-L-lysyl-[protein] + NAD(+) = N(6)-[(R)-lipoyl]-L-lysyl-[protein] + NADH + H(+)
